Target: Itgam
Organism: Mus musculus (translated from human by orthology)
Evidence: text mining, prediction, high-throughput screens or automatic expansion of pathway diagrams; not curated as such by hand
Identifier: E9Q604

Text-mined or predicted regulation:
1. Sp1 induces transcription of Itgam [ExTRI, PAZAR, RegNetwork, TRED, DoRothEA confidence D; PMID 8096519, 8955212, 9295357]
2. Transcription factors without a cited paper, each regulates transcription of Itgam: Cebpa, Ctcf, Egr1, Fos, Foxa1, Mitf, Stat1, Tal1, Tfap2c [PAZAR, DoRothEA confidence D]; Gata3 [HOCOMOCO, PAZAR, DoRothEA confidence C]; Relb [RegNetwork, TRED, DoRothEA confidence D]; Sox10, Tp63 [ReMap, DoRothEA confidence D]; Tp53 [JASPAR, PAZAR, ReMap, DoRothEA confidence B]